Organism: Thioploca ingrica, genome GCA_000828835.1 (Gammaproteobacteria); 2 of 5 orthologous groups of one pathway present.

- XapA, Purine nucleoside phosphorylase (COG0005; EC 2.4.2.1): THII_0201 (BAP54498.1, 246 aa)
  (1) a purine D-ribonucleoside + phosphate = a purine nucleobase + alpha-D-ribose 1-phosphate. (2) a purine 2'-deoxy-D-ribonucleoside + phosphate = a purine nucleobase + 2-deoxy-alpha-D-ribose 1-phosphate
- HptA, Hypoxanthine-guanine phosphoribosyltransferase (COG0634; EC 2.4.2.8): THII_0202 (BAP54499.1, 186 aa)
  IMP + diphosphate = hypoxanthine + 5-phospho-alpha-D-ribose 1-diphosphate
Not found in this genome: DeoD (COG0813), Apt (COG0503), Hpt1 (COG2236)

Pathway or system: Purine salvage.
